EMBL GEMs Nakamurella multipartita DSM 44233: Aromatic Compounds Degradation, B Ketoadipate pathway
Organism: Nakamurella multipartita DSM 44233
9 reactions and 6 genes.
The model file names no subsystems; reactions are grouped by the subsystem or pathway that their identifiers have in BiGG, VMH, KEGG or MetaCyc, so a group may be only a fragment of its pathway.

reaction | equation | compartment | EC | gene rule | PMID
4HBHYOX: 4 hydroxybenzoate NADPHoxygen oxidoreductase  3 hydroxylating | 4-Hydroxybenzoate + H+ + NADPH + O2 → H2O + NADP+ + 3,4-Dihydroxybenzoate | cytosol | 1.14.13.33 | WP_015748974.1 | -
PCADYOX: Protocatechuate 3 4 dioxygenase | O2 + 3,4-Dihydroxybenzoate → 2 H+ + Cis,cis-Butadiene-1,2,4-tricarboxylate | cytosol | 1.13.11.3 | - | -
MUCCY_kt: MUCCY kt | H+ + Cis,cis-Butadiene-1,2,4-tricarboxylate → 4-Carboxymuconolactone | cytosol | 5.5.1.2 | - | -
4CMLCL_kt: 4CMLCL kt | H+ + 4-Carboxymuconolactone → CO2 + 5-Oxo-4,5-dihydrofuran-2-acetate | cytosol | 4.1.1.44 | - | -
OXOAEL: 3-oxoadipate enol-lactone hydrolase | H2O + 5-Oxo-4,5-dihydrofuran-2-acetate → H+ + 3-Oxoadipate | cytosol | 3.1.1.24 | WP_015748309.1 | -
3OADPCOAT: 3-oxoadipate CoA-transferase | Succinyl-CoA + 3-Oxoadipate → 3-Oxoadipyl-CoA + Succinate | cytosol | 2.8.3.6 | WP_015746433.1 and WP_015746434.1 | -
BZ12DOX: Benzoate 1,2-dioxygenase | H+ + NADH + O2 + Benzoate → NAD+ + Cis-1,2-Dihydroxycyclohexa-3,5-diene-1-carboxylate | cytosol | 1.14.12.10 | - | -
BZDIOLDH: 1,2-dihydrodihydroxybenzoate dehydrogenase | NAD+ + Cis-1,2-Dihydroxycyclohexa-3,5-diene-1-carboxylate → CO2 + NADH + Catechol | cytosol | 1.3.1.25 | WP_015746671.1 | -
DHSKDH: Dehydroshikimate dehydratase | 3-Dehydroshikimate → H2O + 3,4-Dihydroxybenzoate | cytosol | 4.2.1.118 | WP_015749205.1 | -

Genes: WP_015746433.1, WP_015746434.1, WP_015748974.1, WP_015746671.1, WP_015749205.1, WP_015748309.1